A KEGG organism pathway
Organism: Actinosynnema pretiosum (Prokaryotes > Bacteria > Actinomycetota > Actinosynnema)
Projected from a reference pathway through KEGG orthologs, so not all of it need apply to this organism.

Reactions:
- L-Glutamate => L-Glutamyl 5-phosphate. ATP + L-Glutamate <=> ADP + L-Glutamyl 5-phosphate (R00239, EC 2.7.2.11). Catalysed by glutamate 5-kinase: CNX65_05940.
- L-Glutamyl 5-phosphate => L-Glutamate 5-semialdehyde. L-Glutamate 5-semialdehyde + Orthophosphate + NADP+ <=> L-Glutamyl 5-phosphate + NADPH + H+ (R03313, EC 1.2.1.41). Catalysed by glutamate-5-semialdehyde dehydrogenase: CNX65_05960.

This pathway is Carbapenem biosynthesis - Actinosynnema pretiosum.
KEGG pathway apre00332
Class: Metabolism > Biosynthesis of other secondary metabolites

Carbapenems are broad-spectrum beta-lactam antibiotics, which are often considered as the antibiotics of last resort. A naturally occurring carbapenem, thienamycin, was first discovered in Streptomyces cattleya. This diagram shows how a simple carbapenem, carbapenem-3-carboxylate, is synthesized from malonyl-CoA and pyrroline-5-carboxylate. For structurally complex carbapenems, such as thienamycin, olivanic acid, epi-thienamycin and carbapenems of the OA-6129 group, uncertainty remains about the mechanism and timing for the inversion of the C-5 carbapenam bridgehead, the desaturation of the C-2/C-3 bond and the attachment of the C-2 and C-6 side chains.
